# Pyruvate metabolism - Desulfitobacterium dichloroeliminans
KEGG pathway ddl00620
Organism: Desulfitobacterium dichloroeliminans (Prokaryotes > Bacteria > Clostridia > Desulfitobacterium)
Projected from a reference pathway through KEGG orthologs, so not all of it need apply to this organism.
Class: Metabolism > Carbohydrate metabolism

Pyruvate oxidation, pyruvate => acetyl-CoA (module M00307, complete in this genome):
Step 1: Pyruvate + Thiamin diphosphate => 2-(alpha-Hydroxyethyl)thiamine diphosphate. Reaction R00014. No gene is listed for this step.
Step 2: 2-(alpha-Hydroxyethyl)thiamine diphosphate + Enzyme N6-(lipoyl)lysine => [Dihydrolipoyllysine-residue acetyltransferase] S-acetyldihydrolipoyllysine + Thiamin diphosphate. Reaction R03270. No gene is listed for this step.
Step 3: [Dihydrolipoyllysine-residue acetyltransferase] S-acetyldihydrolipoyllysine <=> Acetyl-CoA + Enzyme N6-(dihydrolipoyl)lysine. Reaction R02569. No gene is listed for this step.
  Alternative to steps 1-3: Pyruvate => Acetyl-CoA. Pyruvate + CoA + NAD+ <=> Acetyl-CoA + CO2 + NADH + H+ (R00209, EC 1.2.1.104). Catalysed by dihydrolipoyl dehydrogenase: Desdi_2817. Alternatively: 2 Reduced ferredoxin + Acetyl-CoA + CO2 + 2 H+ <=> 2 Oxidized ferredoxin + Pyruvate + CoA (R01196, EC 1.2.7.1). Catalysed by pyruvate ferredoxin oxidoreductase alpha subunit: Desdi_1803; pyruvate ferredoxin oxidoreductase beta subunit: Desdi_1804; pyruvate ferredoxin oxidoreductase delta subunit: Desdi_1802; pyruvate ferredoxin oxidoreductase gamma subunit: Desdi_1805; pyruvate-ferredoxin/flavodoxin oxidoreductase: Desdi_0024, Desdi_3423. Alternatively: Pyruvate + CoA + Oxidized flavodoxin <=> Acetyl-CoA + CO2 + Reduced flavodoxin (R10866, EC 1.2.8.1). Catalysed by pyruvate-ferredoxin/flavodoxin oxidoreductase: Desdi_0024, Desdi_3423.
Step 4: Enzyme N6-(dihydrolipoyl)lysine <=> Enzyme N6-(lipoyl)lysine. Enzyme N6-(dihydrolipoyl)lysine + NAD+ <=> Enzyme N6-(lipoyl)lysine + NADH + H+ (R07618, EC 1.8.1.4). Catalysed by dihydrolipoyl dehydrogenase: Desdi_2817.

Phosphate acetyltransferase-acetate kinase pathway, acetyl-CoA => acetate (module M00579, complete in this genome):
Step 1: Acetyl-CoA <=> Acetyl phosphate. Acetyl-CoA + Orthophosphate <=> CoA + Acetyl phosphate (R00230, EC 2.3.1.8). Catalysed by putative phosphotransacetylase: Desdi_2779.
Step 2: Acetyl phosphate <=> Acetate. ATP + Acetate <=> ADP + Acetyl phosphate (R00315, EC 2.7.2.1). Catalysed by acetate kinase: Desdi_2713.

Further reactions:
  Pyruvate <=> Phosphoenolpyruvate. ATP + Pyruvate + Orthophosphate <=> AMP + Phosphoenolpyruvate + Diphosphate (R00206, EC 2.7.9.1). Catalysed by pyruvate, orthophosphate dikinase: Desdi_2952.
  Oxaloacetate <=> (S)-Malate. (S)-Malate + NAD+ <=> Oxaloacetate + NADH + H+ (R00342, EC 1.1.1.37). Catalysed by malate dehydrogenase: Desdi_0506.
  Phosphoenolpyruvate => Pyruvate. ATP + Pyruvate <=> ADP + Phosphoenolpyruvate (R00200, EC 2.7.1.40). Catalysed by pyruvate kinase: Desdi_1884.
  Acetate <=> Acetyl adenylate. ATP + Acetate <=> Diphosphate + Acetyl adenylate (R00316, EC 6.2.1.1). Catalysed by acetyl-CoA synthetase: Desdi_0481.
  Acetyl adenylate <=> Acetyl-CoA. Acetyl adenylate + CoA <=> AMP + Acetyl-CoA (R00236, EC 6.2.1.1). Catalysed by acetyl-CoA synthetase: Desdi_0481.
  Acetyl-CoA => Acetoacetyl-CoA. 2 Acetyl-CoA <=> CoA + Acetoacetyl-CoA (R00238, EC 2.3.1.9). Catalysed by acetyl-CoA C-acetyltransferase: Desdi_1975, Desdi_2706, Desdi_2710, Desdi_3432.
  Acetyl-CoA => (R)-2-Hydroxybutane-1,2,4-tricarboxylate. Acetyl-CoA + H2O + 2-Oxoglutarate <=> (R)-2-Hydroxybutane-1,2,4-tricarboxylate + CoA (R00271, EC 2.3.3.14). Catalysed by homocitrate synthase NifV: Desdi_1263.
  (S)-Malate <=> Pyruvate. (S)-Malate + NAD+ <=> Pyruvate + CO2 + NADH + H+ (R00214, EC 1.1.1.38). Catalysed by malate dehydrogenase (oxaloacetate-decarboxylating): Desdi_2154.
  Acetyl-CoA => Malonyl-CoA. ATP + Acetyl-CoA + HCO3- <=> ADP + Orthophosphate + Malonyl-CoA (R00742, EC 6.4.1.2). Catalysed by acetyl-CoA carboxylase, biotin carboxylase subunit: Desdi_2432; acetyl-CoA carboxylase carboxyl transferase subunit alpha: Desdi_1596; acetyl-CoA carboxylase carboxyl transferase subunit beta: Desdi_1595.
  Acetyl-CoA => alpha-Isopropylmalate. alpha-Isopropylmalate + CoA <=> Acetyl-CoA + 3-Methyl-2-oxobutanoic acid + H2O (R01213, EC 2.3.3.13). Catalysed by 2-isopropylmalate synthase: Desdi_0828.
  (R)-Lactate => Pyruvate. (R)-Lactate + Acceptor <=> Pyruvate + Reduced acceptor (R00297, EC 1.1.99.6). Catalysed by D-lactate dehydrogenase: Desdi_2228.
  Oxaloacetate <=> Phosphoenolpyruvate. ATP + Oxaloacetate <=> ADP + Phosphoenolpyruvate + CO2 (R00341, EC 4.1.1.49). Catalysed by phosphoenolpyruvate carboxykinase (ATP): Desdi_0913.
  Phosphoenolpyruvate => Pyruvate. Nucleoside triphosphate + Pyruvate <=> NDP + Phosphoenolpyruvate (R02320, EC 2.7.1.40). Catalysed by pyruvate kinase: Desdi_1884.
  Oxaloacetate => Pyruvate. Oxaloacetate + 2 Sodium cation <=> Pyruvate + CO2 + 2 Sodium cation (R12212, EC 7.2.4.2). Catalysed by oxaloacetate decarboxylase (Na+ extruding) subunit alpha: Desdi_2433.
  (S)-Malate <=> Fumarate. (S)-Malate <=> Fumarate + H2O (R01082, EC 4.2.1.2). Catalysed by fumarate hydratase subunit alpha: Desdi_3108; fumarate hydratase subunit beta: Desdi_3107.
  (S)-Lactate <=> (R)-Lactate (R01450, EC 5.1.2.1). Catalysed by lactate racemase: Desdi_0660, Desdi_1493, Desdi_3122.
  Acetaldehyde <=> Acetate. Acetaldehyde + NAD+ + H2O <=> Acetate + NADH + H+ (R00710, EC 1.2.1.3). Catalysed by aldehyde dehydrogenase (NAD+): Desdi_0680.
  Ethanol <=> Acetaldehyde. Ethanol + NAD+ <=> Acetaldehyde + NADH + H+ (R00754, EC 1.1.1.1). Catalysed by S-(hydroxymethyl)glutathione dehydrogenase / alcohol dehydrogenase: Desdi_2924; alcohol dehydrogenase, propanol-preferring: Desdi_1621.
  (R)-S-Lactoylglutathione => (R)-Lactate. (R)-S-Lactoylglutathione + H2O <=> Glutathione + (R)-Lactate (R01736, EC 3.1.2.6). Catalysed by hydroxyacylglutathione hydrolase: Desdi_2507, Desdi_3199.
  (R)-S-Lactoylglutathione <=> Methylglyoxal. (R)-S-Lactoylglutathione <=> Glutathione + Methylglyoxal (R02530, EC 4.4.1.5). Catalysed by lactoylglutathione lyase: Desdi_0333, Desdi_3484.

Other genes on the map:
  Desdi_0803: lactate dehydrogenase-like oxidoreductase [K00090; EC 1.1.1.79, 1.1.1.81, 1.1.1.215]

Compounds on the reference map, across all species:
Pyruvate; Acetyl-CoA; Acetate; Oxaloacetate; Succinate; Formate; Thiamin diphosphate; Phosphoenolpyruvate; Malonyl-CoA; Acetaldehyde; Fumarate; (S)-Malate; (S)-Lactate; Acetyl phosphate; (R)-Lactate; Acetoacetyl-CoA; (S)-Lactaldehyde; Ethanol; Methylglyoxal; (R)-Lactaldehyde; (R)-2-Hydroxybutane-1,2,4-tricarboxylate; (R)-2-Ethylmalate; alpha-Isopropylmalate; Acetylenedicarboxylate; (R)-S-Lactoylglutathione; 2-Hydroxyethylenedicarboxylate; 2-(alpha-Hydroxyethyl)thiamine diphosphate; Acetyl adenylate; 2-Propylmalate; Enzyme N6-(lipoyl)lysine; Enzyme N6-(dihydrolipoyl)lysine; [Dihydrolipoyllysine-residue acetyltransferase] S-acetyldihydrolipoyllysine

Modules complete in this genome:
  Phosphate acetyltransferase-acetate kinase pathway, acetyl-CoA => acetate (M00579)
  Pyruvate oxidation, pyruvate => acetyl-CoA (M00307)

Related pathways:
  Glycolysis / Gluconeogenesis; Citrate cycle (TCA cycle); Fatty acid biosynthesis; Alanine, aspartate and glutamate metabolism; Glycine, serine and threonine metabolism; Valine, leucine and isoleucine biosynthesis; Lysine biosynthesis; Glyoxylate and dicarboxylate metabolism; Propanoate metabolism; Butanoate metabolism; Nicotinate and nicotinamide metabolism
